Pathway: C5-Branched dibasic acid metabolism - Natrinema pallidum
KEGG pathway npl00660
Organism: Natrinema pallidum (Prokaryotes > Archaea > Methanobacteriota > Natrinema)
Genes are placed on KEGG's reference pathway by orthology. The organism may not use every step.
Class: Metabolism > Carbohydrate metabolism

Isoleucine biosynthesis, pyruvate => 2-oxobutanoate (module M00535, complete in this genome)
(1) Pyruvate => (R)-2-Methylmalate. Acetyl-CoA + Pyruvate + H2O <=> (R)-2-Methylmalate + CoA (R07399, EC 2.3.3.21). Catalysed by (R)-citramalate synthase: FGF80_03810.
(2) (R)-2-Methylmalate <=> 2-Methylmaleate. (R)-2-Methylmalate <=> 2-Methylmaleate + H2O (R03896, EC 4.2.1.35). Catalysed by 3-isopropylmalate/(R)-2-methylmalate dehydratase large subunit: leuC (FGF80_05765); 3-isopropylmalate/(R)-2-methylmalate dehydratase small subunit: leuD (FGF80_05770).
(3) 2-Methylmaleate <=> D-erythro-3-Methylmalate. 2-Methylmaleate + H2O <=> D-erythro-3-Methylmalate (R03898, EC 4.2.1.35). Catalysed by 3-isopropylmalate/(R)-2-methylmalate dehydratase large subunit: leuC; 3-isopropylmalate/(R)-2-methylmalate dehydratase small subunit: leuD.
(4) D-erythro-3-Methylmalate <=> 2-Oxobutanoate. 2-Oxobutanoate + CO2 + NADH + H+ <=> D-erythro-3-Methylmalate + NAD+ (R00994, EC 1.1.1.85). Catalysed by 3-isopropylmalate dehydrogenase: FGF80_05780.

Further reactions
Pyruvate => (S)-2-Acetolactate. (S)-2-Acetolactate + CO2 <=> 2 Pyruvate (R00226, EC 2.2.1.6). Catalysed by acetolactate synthase I/II/III large subunit: ilvB (FGF80_05745), FGF80_17460; acetolactate synthase I/III small subunit: ilvN (FGF80_05750).
L-threo-3-Methylaspartate <=> L-Glutamate (R00262, EC 5.4.99.1). Catalysed by methylaspartate mutase sigma subunit: FGF80_06750, FGF80_10940; methylaspartate mutase epsilon subunit: FGF80_10935.
Propanoyl-CoA + Glyoxylate <=> L-erythro-3-Methylmalyl-CoA (R00934, EC 4.1.3.24). Catalysed by beta-methylmalyl-CoA/(S)-malyl-CoA lyase: FGF80_10920.
L-erythro-3-Methylmalyl-CoA <=> 2-Methylfumaryl-CoA. L-erythro-3-Methylmalyl-CoA <=> 2-Methylfumaryl-CoA + H2O (R05076, EC 4.2.1.148). Catalysed by 2-methylfumaryl-CoA hydratase: FGF80_10925.
Itaconate <=> Itaconyl-CoA. ATP + Itaconate + CoA <=> ADP + Orthophosphate + Itaconyl-CoA (R02404, EC 6.2.1.5). Catalysed by succinyl-CoA synthetase alpha subunit: sucD (FGF80_02605); succinyl-CoA synthetase beta subunit: sucC (FGF80_02600).
L-threo-3-Methylaspartate => Mesaconate. L-threo-3-Methylaspartate <=> Mesaconate + Ammonia (R03696, EC 4.3.1.2). Catalysed by methylaspartate ammonia-lyase: FGF80_10930.

Modules complete in this genome
Isoleucine biosynthesis, pyruvate => 2-oxobutanoate (M00535)
